Nucleotide-sugar metabolism in Leuconostoc citreum KM20

Class: Carbohydrate metabolism. Proteins placed by automatic annotation (unreviewed entries).

Member: UTP--glucose-1-phosphate uridylyltransferase (EC 2.7.7.9). Genes: galU (LCK_01251, B1MZX4)
  alpha-D-glucose 1-phosphate + UTP + H(+) = UDP-alpha-D-glucose + diphosphate [RHEA:19889]
